Organism: Methanoculleus taiwanensis. Proteins placed by automatic annotation (unreviewed entries).

Sub-pathway: (R,R)-butane-2,3-diol from pyruvate
Step 2 of 3: acetolactate decarboxylase (EC 4.1.1.5). Genes: ABH15_07235 (A0A498H1J2)
  (2S)-2-acetolactate + H(+) = (R)-acetoin + CO2 [RHEA:21580]

Pathway: (R,R)-butane-2,3-diol biosynthesis (polyol metabolism) in Methanoculleus taiwanensis.
